Amino Sugar and Nucleotide Sugar Metabolism I (SMP0435595)

Organism: Bacteroides sp. 2_1_33B
Category: Metabolite Pathway / Metabolic
Propagated by homology from SMP0000905

Description:
The synthesis of amino sugars and nucleotide sugars starts with the phosphorylation of N-Acetylmuramic acid (MurNac) through its transport from the periplasmic space to the cytoplasm. Once in the cytoplasm, MurNac and water undergo a reversible reaction through a N-acetylmuramic acid 6-phosphate etherase, producing a D-lactic acid and N-Acetyl-D-Glucosamine 6-phosphate. This latter compound can also be introduced into the cytoplasm through a phosphorylating PTS permase in the inner membrane that allows for the transport of N-Acetyl-D-glucosamine from the periplasmic space. N-Acetyl-D-Glucosamine 6-phosphate can also be obtained from chitin dependent reactions. Chitin is hydrated through a bifunctional chitinase to produce chitobiose. This in turn gets hydrated by a beta-hexosaminidase to produce N-acetyl-D-glucosamine. The latter undergoes an atp dependent phosphorylation leading to the production of N-Acetyl-D-Glucosamine 6-phosphate. N-Acetyl-D-Glucosamine 6-phosphate is then be deacetylated in order to produce Glucosamine 6-phosphate through a N-acetylglucosamine-6-phosphate deacetylase. This compound can either be isomerized or deaminated into Beta-D-fructofuranose 6-phosphate through a glucosamine-fructose-6-phosphate aminotransferase and a glucosamine-6-phosphate deaminase respectively. Glucosamine 6-phosphate undergoes a reversible reaction to glucosamine 1 phosphate through a phosphoglucosamine mutase. This compound is then acetylated through a bifunctional protein glmU to produce a N-Acetyl glucosamine 1-phosphate. N-Acetyl glucosamine 1-phosphate enters the nucleotide sugar synthesis by reacting with UTP and hydrogen ion through a bifunctional protein glmU releasing pyrophosphate and a Uridine diphosphate-N-acetylglucosamine.This compound can either be isomerized into a UDP-N-acetyl-D-mannosamine or undergo a reaction with phosphoenolpyruvic acid through UDP-N-acetylglucosamine 1-carboxyvinyltransferase releasing a phosphate and a UDP-N-Acetyl-alpha-D-glucosamine-enolpyruvate. UDP-N-acetyl-D-mannosamine undergoes a NAD dependent dehydrogenation through a UDP-N-acetyl-D-mannosamine dehydrogenase, releasing NADH, a hydrogen ion and a UDP-N-Acetyl-alpha-D-mannosaminuronate, This compound is then used in the production of enterobacterial common antigens. UDP-N-Acetyl-alpha-D-glucosamine-enolpyruvate is reduced through a NADPH dependent UDP-N-acetylenolpyruvoylglucosamine reductase, releasing a NADP and a UDP-N-acetyl-alpha-D-muramate. The latter is also involved in the D-glutamine and D-glutamate metabolism.

Compounds and other labels in the diagram:
Acetic acid; Acetyl-CoA; Ammonium; Antigen; Chitin; Chitobiose; D-Glutamine; D-Lactic acid; Glucosamine-1P; Glucosamine 6-phosphate; L-Glutamic acid; L-Glutamine; MurNAc; MurNAc-6-P; N-Acetyl-D-glucosamine; N-Acetyl-D-Glucosamine 6-Phosphate; N-Acetyl-glucosamine 1-phosphate; NAD; NADH; NADP; NADPH; Phosphoenolpyruvic acid; UDP-N-acetyl-D-mannosamine; UDP-N-acetyl-α-D-glucosamine-enolpyruvate; UDP-N-acetyl-α-D-mannosaminuronate; UDP-N-acetyl-α-D-muramate; Uridine diphosphate-N-acetylglucosamine; Uridine triphosphate; β-D-fructofuranose 6-phosphate